Organism: Brachypodium distachyon
Source: BrachyCyc Gramene table (computationally predicted pathway/genome database)

Reactions in order:
1. 2-oxoglutarate + a [2-oxoglutarate dehydrogenase E2 protein] N6-lipoyl-L-lysine + H+ => a [2-oxoglutarate dehydrogenase E2 protein] N6-S-succinyldihydrolipoyl-L-lysine + CO2 (EC 1.2.4.2)
   enzyme: oxoglutarate dehydrogenase (succinyl-transferring) activity, encoded by BRADI5G08230, BRADI5G08235
   follows step 3
2. coenzyme A + a [2-oxoglutarate dehydrogenase E2 protein] N6-S-succinyldihydrolipoyl-L-lysine => succinyl-CoA + a [2-oxoglutarate dehydrogenase E2 protein] N6-dihydrolipoyl-L-lysine (EC 2.3.1.61)
   enzyme: oxoglutarate dehydrogenase complex, encoded by BRADI1G14410
3. a [2-oxoglutarate dehydrogenase E2 protein] N6-dihydrolipoyl-L-lysine + NAD+ => a [2-oxoglutarate dehydrogenase E2 protein] N6-lipoyl-L-lysine + NADH + H+ (EC 1.8.1.4)
   enzyme: dihydrolipoyl dehydrogenase activity, encoded by BRADI2G34970, BRADI2G12310, BRADI2G12520, BRADI2G34770

Genes (7): BRADI5G08230, BRADI5G08235, BRADI1G14410, BRADI2G34970, BRADI2G12310, BRADI2G12520, BRADI2G34770

Pathway name: 2-ketoglutarate dehydrogenase complex

Identifier: PWY-5084
Synonyms: 2-oxoglutarate dehydrogenase complex; 2-ketoglutarate dehydrogenase complex; 2-oxoglutarate dehydrogenase system; 2-ketoglutarate dehydrogenase system; α-ketoglutarate dehydrogenase system
Pathway class: Respiration
Evidence in the reference record: experimental

Summary (from the reference record of this pathway):
General Information: 2-oxo acid dehydrogenase complexes convert 2-oxo acids to the corresponding acyl-CoA derivatives and produce NADH and CO2 in an irreversible reaction. Five members of this family are known at present, including the pyruvate decarboxylase complex (PDHC, see pyruvate decarboxylation to acetyl CoA), the α-ketoglutarate dehydrogenase complex (OGDHC; this pathway) and the glycine decarboxylase complex (GDHC; see photorespiration). They all function at strategic points in (usually aerobic) catabolic pathways and are subject to stringent control [PMID 9655933]. With the exception of GDHC, the 2-oxo acid dehydrogenase complexes share a common structure. They consist of three main components, namely a 2-oxo acid dehydrogenase (E1), a dihydrolipoamide acyltransferase (E2), and dihydrolipoamide dehydrogenase (E3). In mitochondria, the E1 component is a heterodimer composed of two subunits. E1, which contains a thiamin diphosphate cofactor, catalyzes the binding of the 2-oxo acid to the lipoyl group of E2, which then transfers an acyl group (the nature of the acyl group depends on the particular enzyme) to coenzyme A, forming an acyl-CoA, while reducing the lipoyl group to dihydrolipoyl. E3 then transfers the protons to NAD+, forming NADH and restoring the dihydrolipoyllysine group back to lipoyllysine. The pathway illustrated here presents the reactions catalyzed by the α-ketoglutarate dehydrogenase complex, a key enzyme of the TCA cycle II (plants and fungi). These reactions are summarized by the general reaction 2-oxoglutarate + coenzyme A + NAD+ → succinyl-CoA + CO2 + NADH.
